Aminobenzoate degradation in Arthroderma benhamiae (strain ATCC MYA-4681 / CBS 112371)
Subsystem of Path2Models BMID000000141028, a genome-scale metabolic model of Arthroderma benhamiae (strain ATCC MYA-4681 / CBS 112371). It holds 1 reaction and 1 gene.
The model assigns no subsystems; reactions are grouped by the KEGG pathway of their KEGG reaction, so a group may be only a fragment of its pathway. Arrows are two-way because the pipeline did not curate directions.

reaction | equation | compartment | EC | gene rule | PMID
(S)-3-Hydroxybutanoyl-CoA hydro-lyase | H2O + crotonoyl-CoA(4-) <-> (S)-3-hydroxybutanoyl-CoA(4-) | intracellular | 4.2.1.-, 4.2.1.116, 4.2.1.17, 4.2.1.55 | ARB_06519 | -